One subsystem of EMBL GEMs Parasaccharibacter apium G7 7 3c, a genome-scale metabolic model of Parasaccharibacter apium G7 7 3c: 7 reactions and 7 genes.
The model file names no subsystems; reactions are grouped by the subsystem or pathway that their identifiers have in BiGG, VMH, KEGG or MetaCyc, so a group may be only a fragment of its pathway.

1. Methylglyoxal synthase, EC 4.2.3.3
   Dihydroxyacetone phosphate -> Methylglyoxal + Phosphate  (cytosol)
   Genes: none (spontaneous)

2. Aldose reductase (methylglyoxal), EC 1.1.1.-
   H+ + Methylglyoxal + NADPH -> Acetol + NADP+  (cytosol)
   Genes: WP_043558659.1 or WP_043561701.1 or WP_081562420.1

3. D-Lactaldehyde:NAD+ 1-oxidoreductase, EC 1.1.1.79
   H+ + Methylglyoxal + NADH -> D-Lactaldehyde + NAD+  (cytosol)
   Genes: WP_081562951.1

4. Lacaldehyde reductase (R-propane-1,2-diol forming), EC 1.1.1.77
   H+ + D-Lactaldehyde + NADH <-> (R)-Propane-1,2-diol + NAD+  (cytosol)

5. L-Lactaldehyde:NADP+ 1-oxidoreductase, EC 1.2.1.49
   H+ + Methylglyoxal + NADPH -> L-Lactaldehyde + NADP+  (cytosol)

6. Lactoylglutathione lyase, EC 4.4.1.5
   Reduced glutathione + Methylglyoxal -> (R)-S-Lactoylglutathione  (cytosol)
   Genes: WP_043560652.1

7. Hydroxyacylglutathione hydrolase, EC 3.1.2.6
   H2O + (R)-S-Lactoylglutathione -> Reduced glutathione + H+ + D-Lactate  (cytosol)
   Genes: WP_043559554.1 or WP_081563425.1

Genes: WP_043558659.1, WP_043561701.1, WP_081562420.1, WP_043559554.1, WP_081563425.1, WP_081562951.1, WP_043560652.1

Subsystem: Methylglyoxal Metabolism